Target: Rrm2b
Organism: Mus musculus (translated from human by orthology)
Evidence: text mining, prediction, high-throughput screens or automatic expansion of pathway diagrams; not curated as such by hand
Identifier: Q6PEE3
Protein name: Ribonucleoside-diphosphate reductase subunit M2 B

Text-mined or predicted regulation:
Mta1 (Metastasis-associated protein MTA1) induces transcription of Rrm2b [ExTRI, GEREDB; PMID 19837670]
Transcription factors without a cited paper, each regulates transcription of Rrm2b: Ctcf, E2f4, Ets1, Foxa1, Gata3, Hnf4a, Tal1 [PAZAR, DoRothEA confidence D]; Kmt2b, Snapc4 [ReMap, DoRothEA confidence D]; Spi1 [ENCODE-proximal]; Tfap2c [JASPAR, PAZAR, DoRothEA confidence C]